Clusters of the STRING functional association network
Organism: Acinetobacter guillouiae

Pfam phage integrase family, and DNA integration: GCA_000829655_00160, GCA_000829655_00238, GCA_000829655_00707, GCA_000829655_01004, GCA_000829655_01868
Mixed, incl. Paraquat-inducible protein A, and Mce/MlaD: AS4_34250, pqiB, pqiA, pqiA-2, AS4_34300, AS4_34310, GCA_000829655_03269
DNA-(apurinic or apyrimidinic site) endonuclease activity, and Endonuclease/exonuclease/phosphatase: GCA_000829655_00164, nth, exoA, polA, mutM
Mixed, incl. Gas transport, and Uncharacterized protein family UPF0016: AS4_01750, AS4_01740, AS4_01730, AS4_09050, AS4_09060, AS4_09070
Mixed, incl. Biotin metabolic process, and Domain of unknown function DUF2059: AS4_05580, GCA_000829655_00612, AS4_05560, AS4_05550, GCA_000829655_00885, atoE, GCA_000829655_00890, bcp-2, AS4_36920, bioH, bioA, bioF, bioC, bioD, AS4_36860, bioB, AS4_40790, AS4_40800, actP, AS4_41470, AS4_41490, AS4_01600, AS4_01590, AS4_01580
Mixed, incl. Biotin metabolic process, and Domain of unknown function DUF2059: AS4_05580, GCA_000829655_00612, AS4_05560, AS4_05550, GCA_000829655_00885, atoE, GCA_000829655_00890, bcp-2, AS4_36920, bioH, bioA, bioF, bioC, bioD, AS4_36860, bioB, AS4_01600, AS4_01590, AS4_01580
Mixed, incl. Biotin metabolic process, and AhpC/TSA family: bcp-2, AS4_36920, bioH, bioA, bioF, bioC, bioD, AS4_36860, bioB, AS4_01600, AS4_01590, AS4_01580
Biotin biosynthesis: bioA, bioF, bioC, bioD, bioB
Mixed, incl. Fatty acid transport, and Sodium:solute symporter family: AS4_40790, AS4_40800, actP, AS4_41470, AS4_41490
Mixed, incl. Purine nucleobase metabolic process, and Amino acid permease, conserved site: gabP, AS4_30950, AS4_22210, AS4_22300, alc, allA, AS4_22330, AS4_22340, AS4_22350, AS4_22360, GCA_000829655_01140, GCA_000829655_01141, aroP-2, nhaC, AS4_15160, lysP, rsmC, xanP, typA, mscL, AS4_07440, AS4_09340, aroP-3
Purine nucleobase metabolic process, and Na+/H+ antiporter, NhaC-like, C-terminal: AS4_30950, AS4_22300, alc, allA, AS4_22330, AS4_22340, AS4_22350, AS4_22360, GCA_000829655_01140, GCA_000829655_01141, nhaC
Purine metabolism, and 2-oxo-4-hydroxy-4-carboxy-5-ureidoimidazoline decarboxylase activity: AS4_30950, alc, allA, AS4_22340, AS4_22350, AS4_22360
Mixed, incl. Mismatched DNA binding, and NusB family: GCA_000829655_00117, priA, recJ, fmt, sun, mutS, mutL
Mixed, incl. Amino acid permease, conserved site, and Ion channel: gabP, AS4_22210, aroP-2, AS4_15160, lysP, rsmC, xanP, typA, mscL, AS4_07440, aroP-3
Mixed, incl. Ion channel, and Xanthine transport: lysP, rsmC, xanP, typA, mscL
Amino acid permease, conserved site: gabP, AS4_22210, aroP-2, AS4_15160, aroP-3
Mixed, incl. Cell surface, and Phosphorelay signal transduction system: AS4_35040, AS4_35050, AS4_23260, AS4_23250, AS4_23240, AS4_23230, AS4_23220, AS4_23210, AS4_23200, AS4_23190, AS4_15570, AS4_15580, cvnD6, AS4_28470, creB, creC, creD, AS4_42050, AS4_42060, AS4_20370, AS4_00350, AS4_00280, GCA_000829655_03073, AS4_34590, GCA_000829655_03281, AS4_34600, AS4_34850, AS4_15490, AS4_13590, AS4_13580, GCA_000829655_03792, AS4_12880, AS4_12870, AS4_17800, GCA_000829655_04309, GCA_000829655_04310, AS4_07310, AS4_07670, AS4_07680, AS4_08770, AS4_09150, AS4_09160, GCA_000829655_04531, AS4_09740, AS4_09750, AS4_09760, AS4_09770, AS4_09780
Mixed, incl. Coiled stalk of trimeric autotransporter adhesin, and Phosphorelay signal transduction system: AS4_35040, AS4_35050, AS4_23260, AS4_23250, AS4_23240, AS4_23230, AS4_23220, AS4_23210, AS4_23200, AS4_23190, AS4_15570, AS4_15580, cvnD6, AS4_28470, creB, creC, creD, AS4_42050, AS4_42060, AS4_20370, AS4_00350, AS4_00280, GCA_000829655_03073, AS4_34590, GCA_000829655_03281, AS4_34600, AS4_34850, AS4_15490, AS4_13590, AS4_13580, GCA_000829655_03792, AS4_12880, AS4_12870, AS4_17800, GCA_000829655_04309, GCA_000829655_04310, AS4_07310, AS4_07670, AS4_07680, AS4_08770, AS4_09150, AS4_09160, GCA_000829655_04531
Mostly uncharacterized, incl. Coiled stalk of trimeric autotransporter adhesin, and BamE-like: AS4_35040, AS4_35050, AS4_23260, AS4_23250, AS4_23240, AS4_23230, AS4_23220, AS4_23210, AS4_23200, AS4_23190, AS4_15570, AS4_15580, creB, creC, creD, AS4_42050, AS4_42060, AS4_20370, AS4_00350, AS4_00280, GCA_000829655_03073, AS4_34590, GCA_000829655_03281, AS4_34600, AS4_34850, AS4_15490, GCA_000829655_04309, GCA_000829655_04310, AS4_07310, AS4_08770, AS4_09150, AS4_09160, GCA_000829655_04531
Mixed, incl. Coiled stalk of trimeric autotransporter adhesin, and BamE-like: AS4_23260, AS4_23250, AS4_23240, AS4_23230, AS4_23220, AS4_23210, AS4_23200, AS4_23190, creB, creC, creD, AS4_42050, AS4_42060, AS4_20370, AS4_00280, GCA_000829655_03073, AS4_34590, GCA_000829655_03281, AS4_34600, GCA_000829655_04309, GCA_000829655_04310, AS4_07310, AS4_08770
Mixed, incl. Coiled stalk of trimeric autotransporter adhesin, and BamE-like: AS4_23260, AS4_23250, AS4_23240, AS4_23230, AS4_23220, AS4_23210, AS4_23200, AS4_23190, AS4_20370, AS4_00280, GCA_000829655_03073, AS4_34590, GCA_000829655_03281, AS4_34600, GCA_000829655_04309, GCA_000829655_04310, AS4_08770
Coiled stalk of trimeric autotransporter adhesin, and BamE-like: AS4_20370, AS4_00280, GCA_000829655_03073, AS4_34590, GCA_000829655_03281, AS4_34600
Mixed, incl. Acylglycerol O-acyltransferase activity, and Tyrosine-specific protein phosphatases domain: AS4_23250, AS4_23240, AS4_23220, AS4_23210, AS4_23200
Mixed, incl. RutC family, YoaB-like, and Periplasmic sensor-like domain superfamily: creB, creC, creD, AS4_42050, AS4_42060
Mixed, incl. Sulfite exporter TauE/SafE, and GTP binding domain: AS4_35040, AS4_35050, AS4_15570, AS4_15580, AS4_00350, AS4_34850, AS4_15490, AS4_09150, AS4_09160, GCA_000829655_04531
GTP binding domain, and Antibiotic biosynthetic process: AS4_15570, AS4_15580, AS4_34850, AS4_15490, AS4_09150
Mixed, incl. Regulation of protein localization, and Positive regulation of cell communication: cvnD6, AS4_28470, AS4_13590, AS4_13580, AS4_17800, AS4_07670, AS4_07680
Mixed, incl. Integrin alpha, N-terminal, and Ammonium transporter, conserved site: AS4_09740, AS4_09750, AS4_09760, AS4_09770, AS4_09780
DNA replication, and Topoisomerases, DnaG-type primases, OLD family nucleases and RecR proteins: AS4_35140, dnaA, dnaN, recF, dnaG, soj, spo0J, holB, dnaE, dnaB, dnaX, holA, AS4_01980, topA, holC, rnhA
Mostly uncharacterized, incl. Membrane-bounded organelle, and RNA ligase activity: GCA_000829655_00093, GCA_000829655_00109, GCA_000829655_00175, GCA_000829655_00283, AS4_22660, AS4_43180, AS4_35260, AS4_35270, AS4_35280, AS4_35290, AS4_35300, AS4_35320, GCA_000829655_01843, AS4_10880, AS4_10910, AS4_10920, AS4_41730, AS4_41750, AS4_27000, AS4_26960, rtcR, AS4_26910, AS4_26900, AS4_26890, AS4_26530, AS4_04630, AS4_04620, AS4_04600, AS4_04430, AS4_03990, AS4_03660, AS4_03650, AS4_02770, nfi, AS4_13530, kptA, GCA_000829655_04271, AS4_06920, AS4_06930, AS4_06940, GCA_000829655_04347, AS4_07170, AS4_07370, AS4_09220, AS4_09230, nrtR
Mostly uncharacterized, incl. Membrane-bounded organelle, and RNA ligase activity: GCA_000829655_00093, GCA_000829655_00109, GCA_000829655_00175, GCA_000829655_00283, AS4_22660, AS4_43180, AS4_35260, AS4_35270, AS4_35280, AS4_35290, AS4_35300, AS4_35320, AS4_41730, AS4_41750, AS4_27000, AS4_26960, rtcR, AS4_26910, AS4_26900, AS4_26890, AS4_26530, AS4_04430, AS4_03990, AS4_03660, AS4_03650, AS4_02770, nfi, AS4_13530, kptA, GCA_000829655_04271, AS4_06920, AS4_06930, AS4_06940, GCA_000829655_04347, AS4_07170, AS4_07370, AS4_09220, AS4_09230, nrtR
Mostly uncharacterized, incl. Nucleus, and RNA ligase activity: GCA_000829655_00093, GCA_000829655_00109, GCA_000829655_00175, GCA_000829655_00283, AS4_22660, AS4_43180, AS4_35260, AS4_35270, AS4_35280, AS4_35290, AS4_35300, AS4_35320, AS4_41730, AS4_41750, AS4_27000, AS4_26960, rtcR, AS4_26530, AS4_03990, AS4_03660, AS4_03650, AS4_02770, nfi, AS4_13530, kptA, AS4_06920, AS4_06930, AS4_06940, GCA_000829655_04347, AS4_07170, AS4_07370
Mixed, incl. RNA ligase activity, and DNA replication initiation: GCA_000829655_00093, GCA_000829655_00109, GCA_000829655_00175, AS4_35260, AS4_35270, AS4_35280, AS4_35290, AS4_35300, AS4_35320, AS4_27000, AS4_26960, rtcR, AS4_03660, AS4_03650, AS4_02770, AS4_07370
Mixed, incl. DNA replication initiation, and AAA domain (dynein-related subfamily): GCA_000829655_00093, GCA_000829655_00109, GCA_000829655_00175, AS4_35260, AS4_35270, AS4_35280, AS4_35290, AS4_35300, AS4_35320, AS4_02770
DNA replication: dnaN, dnaG, holB, dnaE, dnaB, dnaX, holA, AS4_01980, topA, holC, rnhA
Mixed, incl. AAA domain (dynein-related subfamily), and Uncharacterised protein family CoxE-like: AS4_35260, AS4_35270, AS4_35280, AS4_35290, AS4_35300
Mixed, incl. RNA ligase activity, and Positive regulation of ATP-dependent activity: AS4_27000, AS4_26960, rtcR, AS4_03660, AS4_03650, AS4_07370
Mixed, incl. Nucleus, and tRNA 5-end processing: AS4_43180, AS4_41730, AS4_41750, AS4_26530, AS4_03990, nfi, AS4_13530, kptA, AS4_06920, AS4_06930, AS4_06940, GCA_000829655_04347, AS4_07170
Mixed, incl. tRNA 5-end processing, and Domain of unknown function (DUF4291): AS4_41730, AS4_41750, AS4_03990, nfi, AS4_13530, kptA
DNA polymerase complex: dnaN, holB, dnaE, dnaX, holA
